Transport, Outer Membrane Porin in Photobacterium halotolerans DSM 18316 (part 2 of 2)
Subsystem of EMBL GEMs Photobacterium halotolerans DSM 18316, a genome-scale metabolic model of Photobacterium halotolerans DSM 18316. It holds 203 reactions and 11 genes.
The model file names no subsystems; reactions are grouped by the subsystem or pathway that their identifiers have in BiGG, VMH, KEGG or MetaCyc, so a group may be only a fragment of its pathway.

102. Glycerol-3-phosphate transport via diffusion (extracellular to periplasm) (GLYC3Ptex)
   Glycerol 3-phosphate [extracellular space] <-> Glycerol 3-phosphate [periplasm]
   Genes: WP_027252785.1 or WP_027252920.1 or WP_051288289.1

103. Glycolate transport via diffusion (extracellular to periplasm) (GLYCLTtex)
   Glycolate [extracellular space] <-> Glycolate [periplasm]
   Genes: WP_027252785.1 or WP_027252920.1 or WP_051288289.1

104. Glycerol transport via diffusion (extracellular to periplasm) (GLYCtex)
   Glycerol [extracellular space] <-> Glycerol [periplasm]
   Genes: WP_027251760.1 or WP_027252785.1 or WP_027252920.1 or WP_051288080.1 or WP_051288289.1

105. Glycine transport via diffusion (extracellular to periplasm) (GLYtex)
   Glycine [extracellular space] <-> Glycine [periplasm]
   Genes: WP_027252785.1 or WP_027252920.1 or WP_051288289.1

106. GMP transport via diffusion (extracellular to periplasm) (GMPtex)
   GMP [extracellular space] <-> GMP [periplasm]
   Genes: WP_027252785.1 or WP_027252920.1 or WP_051288289.1

107. Guanosine transport via diffusion (extracellular to periplasm) (GSNtex)
   Guanosine [extracellular space] <-> Guanosine [periplasm]
   Genes: WP_027252785.1 or WP_027252920.1 or WP_051288289.1

108. Glutathione transport via diffusion (extracellular to periplasm) (GTHRDtex)
   Reduced glutathione [extracellular space] <-> Reduced glutathione [periplasm]
   Genes: WP_027252785.1 or WP_027252920.1 or WP_051288289.1

109. GTP transport via diffusion (extracellular to periplasm) (GTPtex)
   GTP [extracellular space] <-> GTP [periplasm]
   Genes: WP_027252785.1 or WP_027252920.1 or WP_051288289.1

110. Hydrogen peroxide transport via diffusion (external) (H2O2tex)
   Hydrogen peroxide [extracellular space] <-> Hydrogen peroxide [periplasm]
   Genes: WP_027252785.1 or WP_027252920.1 or WP_051288289.1

111. H2O transport via diffusion (extracellular to periplasm) (H2Otex)
   H2O [extracellular space] <-> H2O [periplasm]
   Genes: WP_027251106.1 or WP_027251760.1 or WP_027251871.1 or WP_027252785.1 or WP_027252920.1 or WP_051288080.1 or WP_051288289.1 (can also be spontaneous)

112. H2s transport via diffusion (extracellular to periplasm) (H2Stex)
   Hydrogen sulfide [extracellular space] <-> Hydrogen sulfide [periplasm]
   Genes: WP_027252785.1 or WP_027252920.1 or WP_051288289.1

113. Hydrogen transport via diffusion (extracellular to periplasm) (H2tex)
   H2 [extracellular space] <-> H2 [periplasm]
   Genes: WP_027251760.1 or WP_027252785.1 or WP_027252920.1 or WP_051288080.1 or WP_051288289.1

114. Mercury (Hg+2) transport via diffusion (extracellular to periplasm) (HG2tex)
   Hg2+ [extracellular space] <-> Hg2+ [periplasm]
   Genes: WP_027252785.1 or WP_027252920.1 or WP_051288289.1

115. L-histidine transport via diffusion (extracellular to periplasm) (HIStex)
   L-Histidine [extracellular space] <-> L-Histidine [periplasm]
   Genes: WP_027252785.1 or WP_027252920.1 or WP_051288289.1

116. L-homoserine transport via diffusion (extracellular to periplasm) (HOMtex)
   L-Homoserine [extracellular space] <-> L-Homoserine [periplasm]
   Genes: WP_027252785.1 or WP_027252920.1 or WP_051288289.1

117. Proton transport via diffusion (extracellular to periplasm) (Htex)
   H+ [extracellular space] <-> H+ [periplasm]
   Genes: WP_027251760.1 or WP_027252785.1 or WP_027252920.1 or WP_051288080.1 or WP_051288289.1

118. Hexanoate transport via diffusion (extracellular to periplasm) (HXAtex)
   Hexanoate (n-C6:0) [extracellular space] <-> Hexanoate (n-C6:0) [periplasm]
   Genes: WP_027252785.1 or WP_027252920.1 or WP_051288289.1

119. Hypoxanthine transport via diffusion (extracellular to periplasm) (HYXNtex)
   Hypoxanthine [extracellular space] <-> Hypoxanthine [periplasm]
   Genes: WP_027251760.1 or WP_027252785.1 or WP_027252920.1 or WP_051288080.1 or WP_051288289.1

120. L-isoleucine transport via diffusion (extracellular to periplasm) (ILEtex)
   L-Isoleucine [extracellular space] <-> L-Isoleucine [periplasm]
   Genes: WP_027251760.1 or WP_027252785.1 or WP_027252920.1 or WP_051288080.1 or WP_051288289.1

121. IMP transport via diffusion (extracellular to periplasm) (IMPtex)
   IMP [extracellular space] <-> IMP [periplasm]
   Genes: WP_027252785.1 or WP_027252920.1 or WP_051288289.1

122. Indole transport via diffusion (extracellular to periplasm) (INDOLEtex)
   Indole [extracellular space] <-> Indole [periplasm]
   Genes: WP_027252785.1 or WP_027252920.1 or WP_051288289.1

123. Inositol transport via diffusion (extracellular to periplasm) (INSTtex)
   Myo-Inositol [extracellular space] <-> Myo-Inositol [periplasm]
   Genes: WP_027252785.1 or WP_027252920.1 or WP_051288289.1

124. Potassium transport via diffusion (extracellular to periplasm) (Ktex)
   Potassium [extracellular space] <-> Potassium [periplasm]
   Genes: WP_027251760.1 or WP_027252785.1 or WP_027252920.1 or WP_051288080.1 or WP_051288289.1

125. L-alanyl-D-glutamate transport via diffusion (extracellular to periplasm) (LALADGLUtex)
   L-alanine-D-glutamate [extracellular space] <-> L-alanine-D-glutamate [periplasm]
   Genes: WP_027252920.1 or WP_051288289.1

126. L-alanyl-L-glutamate transport via diffusion (extracellular to periplasm) (LALALGLUtex)
   L-alanine-L-glutamate [extracellular space] <-> L-alanine-L-glutamate [periplasm]
   Genes: WP_027252920.1 or WP_051288289.1

127. Lactose transport via diffusion (extracellular to periplasm) (LCTStex)
   Lactose [extracellular space] <-> Lactose [periplasm]
   Genes: WP_027252785.1 or WP_027252920.1 or WP_051288289.1

128. L-leucine transport via diffusion (extracellular to periplasm) (LEUtex)
   L-Leucine [extracellular space] <-> L-Leucine [periplasm]
   Genes: WP_027251760.1 or WP_027252785.1 or WP_027252920.1 or WP_051288080.1 or WP_051288289.1

129. Lipoate transport via diffusion (extracellular to periplasm) (LIPOtex)
   Lipoate [extracellular space] <-> Lipoate [periplasm]
   Genes: WP_027252920.1 or WP_051288289.1

130. L-lactate transport via diffusion (extracellular to periplasm) (L_LACtex)
   L-Lactate [extracellular space] <-> L-Lactate [periplasm]
   Genes: WP_027252785.1 or WP_027252920.1 or WP_051288289.1

131. L-lysine transport via diffusion (extracellular to periplasm) (LYStex)
   L-Lysine [extracellular space] <-> L-Lysine [periplasm]
   Genes: WP_027251760.1 or WP_027252785.1 or WP_027252920.1 or WP_051288080.1 or WP_051288289.1

132. Malate transport via diffusion (extracellular to periplasm) (MALtex)
   L-Malate [extracellular space] <-> L-Malate [periplasm]
   Genes: WP_027252785.1 or WP_027252920.1 or WP_051288289.1

133. Melibiose transport via diffusion (extracellular to periplasm) (MELIBtex)
   Melibiose [extracellular space] <-> Melibiose [periplasm]
   Genes: WP_027252785.1 or WP_027252920.1 or WP_051288289.1

134. Methanol transport via diffusion (extracellular to periplasm) (MEOHtex)
   Methanol [extracellular space] <-> Methanol [periplasm]
   Genes: WP_027251760.1 or WP_027252920.1 or WP_051288080.1 or WP_051288289.1

135. L-methionine transport via diffusion (extracellular to periplasm) (METtex)
   L-Methionine [extracellular space] <-> L-Methionine [periplasm]
   Genes: WP_027252785.1 or WP_027252920.1 or WP_051288289.1

136. Magnesium (Mg+2) transport via diffusion (extracellular to periplasm) (MG2tex)
   Magnesium [extracellular space] <-> Magnesium [periplasm]
   Genes: WP_027251760.1 or WP_027252785.1 or WP_027252920.1 or WP_051288080.1 or WP_051288289.1

137. Minocycline transport via diffusion (extracellular to periplasm) (MINCYCtex)
   Minocycline [extracellular space] <-> Minocycline [periplasm]
   Genes: WP_027252920.1 or WP_051288289.1

138. Mannitol transport via diffusion (extracellular to periplasm) (MNLtex)
   D-Mannitol [extracellular space] <-> D-Mannitol [periplasm]
   Genes: WP_027252785.1 or WP_027252920.1 or WP_051288289.1

139. Manganese (Mn+2) transport via diffusion (extracellular to periplasm) (MNtex)
   Mn2+ [extracellular space] <-> Mn2+ [periplasm]
   Genes: WP_027251760.1 or WP_027252785.1 or WP_027252920.1 or WP_051288080.1 or WP_051288289.1

140. Molybdate transport via diffusion (extracellular to periplasm) (MOBDtex)
   Molybdate [extracellular space] <-> Molybdate [periplasm]
   Genes: WP_027251760.1 or WP_027252785.1 or WP_027252920.1 or WP_051288080.1 or WP_051288289.1

141. Nitrious oxide transport via diffusion (extracellular to periplasm) (N2Otex)
   Nitrous oxide [extracellular space] <-> Nitrous oxide [periplasm]
   Genes: WP_027252785.1 or WP_027252920.1 or WP_051288289.1

142. Nicotinic acid transport via diffusion (extracellular to periplasm) (NACtex)
   Nicotinate [extracellular space] <-> Nicotinate [periplasm]
   Genes: WP_027252785.1 or WP_027252920.1 or WP_051288289.1

143. Sodium transport via diffusion (extracellular to periplasm) (NAtex)
   Sodium [extracellular space] <-> Sodium [periplasm]
   Genes: WP_027251760.1 or WP_027252785.1 or WP_027252920.1 or WP_051288080.1 or WP_051288289.1

144. Ammonia transport via diffusion (extracellular to periplasm) (NH4tex)
   Ammonium [extracellular space] <-> Ammonium [periplasm]
   Genes: WP_027251760.1 or WP_027252785.1 or WP_027252920.1 or WP_051288080.1 or WP_051288289.1 (can also be spontaneous)

145. Nickel transport via diffusion (extracellular to periplasm) (NI2tex)
   Nickel [extracellular space] <-> Nickel [periplasm]
   Genes: WP_027251760.1 or WP_027252785.1 or WP_027252920.1 or WP_051288080.1 or WP_051288289.1

146. NMN transport via diffusion (extracellular to periplasm) (NMNtex)
   NMN [extracellular space] <-> NMN [periplasm]
   Genes: WP_027252785.1 or WP_027252920.1 or WP_051288289.1

147. Nitrite transport via diffusion (extracellular to periplasm) (NO2tex)
   Nitrite [extracellular space] <-> Nitrite [periplasm]
   Genes: WP_027251760.1 or WP_027252785.1 or WP_027252920.1 or WP_051288080.1 or WP_051288289.1

148. Nitrate transport via diffusion (extracellular to periplasm) (NO3tex)
   Nitrate [extracellular space] <-> Nitrate [periplasm]
   Genes: WP_027251760.1 or WP_027252785.1 or WP_027252920.1 or WP_051288080.1 or WP_051288289.1

149. Nitric oxide transport via diffusion (extracellular to periplasm) (NOtex)
   Nitric oxide [extracellular space] <-> Nitric oxide [periplasm]
   Genes: WP_027252785.1 or WP_027252920.1 or WP_051288289.1

150. Oxygen transport via diffusion (extracellular to periplasm) (O2tex)
   O2 [extracellular space] <-> O2 [periplasm]
   Genes: WP_027252785.1 or WP_027252920.1 or WP_051288289.1

151. Oxaloacetate transport via diffusion extracellular to periplasm (OAAtex), EC 5.3.2.2
   Oxaloacetate [extracellular space] <-> Oxaloacetate [periplasm]
   Genes: WP_027250963.1 or WP_027252920.1 or WP_051288289.1

152. Octanoate transport via diffusion (extracellular to periplasm) (OCTAtex)
   Octanoate (n-C8:0) [extracellular space] <-> Octanoate (n-C8:0) [periplasm]
   Genes: WP_027252785.1 or WP_027252920.1 or WP_051288289.1

153. Ornithine transport via diffusion (extracellular to periplasm) (ORNtex)
   Ornithine [extracellular space] <-> Ornithine [periplasm]
   Genes: WP_027252785.1 or WP_027252920.1 or WP_051288289.1

154. Phenethylacetaldehyde transport via diffusion (extracellular to periplasm) (PACALDtex)
   Phenylacetaldehyde [extracellular space] <-> Phenylacetaldehyde [periplasm]
   Genes: WP_027252785.1 or WP_027252920.1 or WP_051288289.1

155. L-phenylalanine transport via diffusion (extracellular to periplasm) (PHEtex)
   L-Phenylalanine [extracellular space] <-> L-Phenylalanine [periplasm]
   Genes: WP_027252785.1 or WP_027252920.1 or WP_051288289.1

156. Phosphate transport via diffusion (extracellular to periplasm) (PItex)
   Phosphate [extracellular space] <-> Phosphate [periplasm]
   Genes: WP_027251760.1 or WP_027252785.1 or WP_027252920.1 or WP_051288080.1 or WP_051288289.1

157. Pantothenate transport via diffusion (extracellular to periplasm) (PNTOtex)
   (R)-Pantothenate [extracellular space] <-> (R)-Pantothenate [periplasm]
   Genes: WP_027252785.1 or WP_027252920.1 or WP_051288289.1

158. Propionate transport via diffusion (PPAtex)
   Propionate (n-C3:0) [extracellular space] <-> Propionate (n-C3:0) [periplasm]
   Genes: WP_027251760.1 or WP_027252785.1 or WP_027252920.1 or WP_051288080.1 or WP_051288289.1

159. 3-phenylpropionate transport via diffusion (extracellular to periplasm) (PPPNtex)
   Phenylpropanoate [extracellular space] <-> Phenylpropanoate [periplasm]
   Genes: WP_027252785.1 or WP_027252920.1 or WP_051288289.1

160. L-Prolinylglycine transport via diffusion (extracellular to periplasm) (PROGLYtex)
   L-Prolinylglycine [extracellular space] <-> L-Prolinylglycine [periplasm]
   Genes: WP_027252785.1 or WP_027252920.1 or WP_051288289.1

161. L-proline transport via diffusion (extracellular to periplasm) (PROtex)
   L-Proline [extracellular space] <-> L-Proline [periplasm]
   Genes: WP_027252785.1 or WP_027252920.1 or WP_051288289.1

162. Putrescine transport via diffusion (extracellular to periplasm) (PTRCtex)
   Putrescine [extracellular space] <-> Putrescine [periplasm]
   Genes: WP_027252785.1 or WP_027252920.1 or WP_051288289.1

163. Pyridoxine transport via diffusion (extracellular) (PYDXNtex)
   Pyridoxine [extracellular space] <-> Pyridoxine [periplasm]
   Genes: WP_027252920.1 or WP_051288289.1

164. Pyruvate transport via diffusion (extracellular to periplasm) (PYRtex)
   Pyruvate [extracellular space] <-> Pyruvate [periplasm]
   Genes: WP_027251760.1 or WP_027252785.1 or WP_027252920.1 or WP_051288080.1 or WP_051288289.1

165. Quinate transport via diffusion (extracellular to periplasm) (QUIN2tex)
   Quinate [extracellular space] <-> Quinate [periplasm]
   Genes: WP_027252920.1 or WP_051288289.1

166. Raffinose transport transport via diffusion extracellular to periplasm (RAFFtex)
   Raffinose [extracellular space] <-> Raffinose [periplasm]
   Genes: WP_027250857.1 or WP_027250963.1 or WP_027252920.1 or WP_051288289.1

167. Ribose transport via diffusion (extracellular to periplasm) (RIBtex)
   D-Ribose [extracellular space] <-> D-Ribose [periplasm]
   Genes: WP_027252785.1 or WP_027252920.1 or WP_051288289.1

168. L-serine transport via diffusion (extracellular to periplasm) (SERtex)
   L-Serine [extracellular space] <-> L-Serine [periplasm]
   Genes: WP_027252785.1 or WP_027252920.1 or WP_051288289.1

169. Sulfite transport via diffusion (extracellular to periplasm) (SO3tex)
   Sulfite [extracellular space] <-> Sulfite [periplasm]
   Genes: WP_027251760.1 or WP_027252785.1 or WP_027252920.1 or WP_051288080.1 or WP_051288289.1

170. Sulfate transport via diffusion (extracellular to periplasm) (SO4tex)
   Sulfate [extracellular space] <-> Sulfate [periplasm]
   Genes: WP_027251760.1 or WP_027252785.1 or WP_027252920.1 or WP_051288080.1 or WP_051288289.1

171. Spermidine transport via diffusion (extracellular to periplasm) (SPMDtex)
   Spermidine [extracellular space] <-> Spermidine [periplasm]
   Genes: WP_027252785.1 or WP_027252920.1 or WP_051288289.1

172. Succinate transport via diffusion (extracellular to periplasm) (SUCCtex)
   Succinate [extracellular space] <-> Succinate [periplasm]
   Genes: WP_027252785.1 or WP_027252920.1 or WP_051288289.1

173. Sucrose transport transport via diffusion (extracellular to periplasm) (SUCRtex)
   Sucrose [extracellular space] <-> Sucrose [periplasm]
   Genes: WP_027252920.1 or WP_051288289.1

174. Sucrose transport via permease (SUCtpp)
   Sucrose [periplasm] -> Sucrose [cytosol]
   Genes: WP_027252188.1

175. D-tartrate transport via diffusion (extracellular to periplasm) (TARTRDtex)
   D-tartrate [extracellular space] <-> D-tartrate [periplasm]
   Genes: WP_027252920.1 or WP_051288289.1

176. Taurine transport via diffusion (extracellular to periplasm) (TAURtex)
   Taurine [extracellular space] <-> Taurine [periplasm]
   Genes: WP_027251760.1 or WP_027252785.1 or WP_027252920.1 or WP_051288080.1 or WP_051288289.1

177. Thiocyanate transport via diffusion (extracellular to periplasm) (TCYNTtex)
   Thiocyanate [extracellular space] <-> Thiocyanate [periplasm]
   Genes: WP_027252785.1 or WP_027252920.1 or WP_051288289.1

178. Tetrathionate transport via diffusion extracellular to periplasm (TETtex)
   Tetrathionate [extracellular space] <-> Tetrathionate [periplasm]
   Genes: WP_027250963.1 or WP_027252920.1 or WP_051288289.1

179. Thymidine transport via diffusion (extracellular to periplasm) (THMDtex)
   Thymidine [extracellular space] <-> Thymidine [periplasm]
   Genes: WP_027252785.1 or WP_027252920.1 or WP_051288289.1

180. Thiamine transport via diffusion (extracellular to periplasm) (THMtex)
   Thiamin [extracellular space] <-> Thiamin [periplasm]
   Genes: WP_027252785.1 or WP_027252920.1 or WP_051288289.1

181. L-threonine transport via diffusion (extracellular to periplasm) (THRtex)
   L-Threonine [extracellular space] <-> L-Threonine [periplasm]
   Genes: WP_027252785.1 or WP_027252920.1 or WP_051288289.1

182. Trimethylamine N-oxide transport via diffusion (extracellular to periplasm) (TMAOtex)
   Trimethylamine N-oxide [extracellular space] <-> Trimethylamine N-oxide [periplasm]
   Genes: WP_027252785.1 or WP_027252920.1 or WP_051288289.1

183. Trimethylamine transport via diffusion (extracellular to periplasm) (TMAtex)
   Trimethylamine [extracellular space] <-> Trimethylamine [periplasm]
   Genes: WP_027252785.1 or WP_027252920.1 or WP_051288289.1

184. Trehalose transport via diffusion (extracellular to periplasm) (TREtex)
   Trehalose [extracellular space] <-> Trehalose [periplasm]
   Genes: WP_027252785.1 or WP_027252920.1 or WP_051288289.1

185. L-tryptophan transport via diffusion (extracellular to periplasm) (TRPtex)
   L-Tryptophan [extracellular space] <-> L-Tryptophan [periplasm]
   Genes: WP_027252785.1 or WP_027252920.1 or WP_051288289.1

186. Thiosulfate transport via diffusion (extracellular to periplasm) (TSULtex)
   Thiosulfate [extracellular space] <-> Thiosulfate [periplasm]
   Genes: WP_027251760.1 or WP_027252785.1 or WP_027252920.1 or WP_051288080.1 or WP_051288289.1

187. Tetracycline transport via diffusion (extracellular to periplasm) (TTRCYCtex)
   Tetracycline [extracellular space] <-> Tetracycline [periplasm]
   Genes: WP_027252920.1 or WP_051288289.1

188. Tyramine transport via diffusion (extracellular to periplasm) (TYMtex)
   Tyramine [extracellular space] <-> Tyramine [periplasm]
   Genes: WP_027252785.1 or WP_027252920.1 or WP_051288289.1

189. L-tyrosine transport via diffusion (extracellular to periplasm) (TYRtex)
   L-Tyrosine [extracellular space] <-> L-Tyrosine [periplasm]
   Genes: WP_027252785.1 or WP_027252920.1 or WP_051288289.1

190. UDP-N-acetyl-D-glucosamine transport via diffusion (extracellular to periplasm) (UACGAMtex)
   UDP-N-acetyl-D-glucosamine [extracellular space] <-> UDP-N-acetyl-D-glucosamine [periplasm]
   Genes: WP_027252785.1 or WP_027252920.1 or WP_051288289.1

191. UDP-N-acetyl-D-galactosamine transport via diffusion (extracellular to periplasm) (UDPACGALtex)
   UDP-N-acetyl-D-galactosamine [extracellular space] <-> UDP-N-acetyl-D-galactosamine [periplasm]
   Genes: WP_027252785.1 or WP_027252920.1 or WP_051288289.1

192. UDPgalactose transport via diffusion (extracellular to periplasm) (UDPGALtex)
   UDPgalactose [extracellular space] <-> UDPgalactose [periplasm]
   Genes: WP_027252785.1 or WP_027252920.1 or WP_051288289.1

193. UDP-D-glucuronate transport via diffusion (extracellular to periplasm) (UDPGLCURtex)
   UDP-D-glucuronate [extracellular space] <-> UDP-D-glucuronate [periplasm]
   Genes: WP_027252785.1 or WP_027252920.1 or WP_051288289.1

194. UDPglucose transport via diffusion (extracellular to periplasm) (UDPGtex)
   UDPglucose [extracellular space] <-> UDPglucose [periplasm]
   Genes: WP_027252785.1 or WP_027252920.1 or WP_051288289.1

195. UMP transport via diffusion (extracellular to periplasm) (UMPtex)
   UMP [extracellular space] <-> UMP [periplasm]
   Genes: WP_027252785.1 or WP_027252920.1 or WP_051288289.1

196. Urea transport via diffusion (extracellular to periplasm) (UREAtex)
   Urea [extracellular space] <-> Urea [periplasm]
   Genes: WP_027252785.1 or WP_027252920.1 or WP_051288289.1

197. L-valine transport via diffusion (extracellular to periplasm) (VALtex)
   L-Valine [extracellular space] <-> L-Valine [periplasm]
   Genes: WP_027251760.1 or WP_027252785.1 or WP_027252920.1 or WP_051288080.1 or WP_051288289.1

198. Xanthine transport via diffusion (extracellular to periplasm) (XANtex)
   Xanthine [extracellular space] <-> Xanthine [periplasm]
   Genes: WP_027252785.1 or WP_027252920.1 or WP_051288289.1

199. XMP transport via diffusion (extracellular to periplasm) (XMPtex)
   Xanthosine 5'-phosphate [extracellular space] <-> Xanthosine 5'-phosphate [periplasm]
   Genes: WP_027252785.1 or WP_027252920.1 or WP_051288289.1

200. Xanthosine transport via diffusion (extracellular to periplasm) (XTSNtex)
   Xanthosine [extracellular space] <-> Xanthosine [periplasm]
   Genes: WP_027252785.1 or WP_027252920.1 or WP_051288289.1

201. D-xylose transport via diffusion (extracellular to periplasm) (XYLtex)
   D-Xylose [extracellular space] <-> D-Xylose [periplasm]
   Genes: WP_027252785.1 or WP_027252920.1 or WP_051288289.1

202. L-xylulose transport via diffusion (extracellular to periplasm) (XYLUtex)
   L-Xylulose [extracellular space] <-> L-Xylulose [periplasm]
   Genes: WP_027252785.1 or WP_027252920.1 or WP_051288289.1

203. Zinc (Zn+2) transport via diffusion (extracellular to periplasm) (Zn2tex)
   Zinc [extracellular space] <-> Zinc [periplasm]
   Genes: WP_027251760.1 or WP_027252785.1 or WP_027252920.1 or WP_051288080.1 or WP_051288289.1